Gut microbiome atlas model msp_2010: Riboflavin metabolism
Organism: unclassified Anaeroplasmataceae (metagenomic species pangenome msp_2010)
4 reactions.
The model file names no subsystems; reactions are grouped by the subsystem or pathway that their identifiers have in BiGG, VMH, KEGG or MetaCyc, so a group may be only a fragment of its pathway.

1. pyrimidine phosphatase, EC 3.1.3.-
   H2O + 5-Amino-6--5-phosphoribitylaminouracil -> Phosphate + H+ + 4--1-D-Ribitylamino-5-aminouracil  (cytosol)

2. ATP:FMN adenylyltransferase, EC 2.7.7.2
   ATP + FMN -> PPi + FAD  (cytosol)

3. Riboflavin-5-phosphate phosphohydrolase (acid optimum), EC 3.1.3.2
   H2O + FMN -> Phosphate + H+ + Riboflavin  (cytosol)

4. ATP:riboflavin 5'-phosphotransferase, EC 2.7.1.26
   ATP + Riboflavin -> ADP + FMN  (cytosol)